Organism: Haloarcula pellucida. Proteins placed by automatic annotation (unreviewed entries).

Sub-pathway: protein N(6)-(lipoyl)lysine from octanoyl-[acyl-carrier-protein]
Step 2 of 2: lipoyl synthase (EC 2.8.1.8). Genes: lipA (GCM10009030_36110, A0A830GQV9)
  [[Fe-S] cluster scaffold protein carrying a second [4Fe-4S](2+) cluster] + N(6)-octanoyl-L-lysyl-[protein] + 2 oxidized [2Fe-2S]-[ferredoxin] + 2 S-adenosyl-L-methionine + 4 H(+) = [[Fe-S] cluster scaffold protein] + N(6)-[(R)-dihydrolipoyl]-L-lysyl-[protein] + 4 Fe(3+) + 2 hydrogen sulfide + 2 5'-deoxyadenosine + 2 L-methionine + 2 reduced [2Fe-2S]-[ferredoxin] [RHEA:16585]

Pathway: protein lipoylation via endogenous pathway (protein modification) in Haloarcula pellucida.
